purine nucleotides degradation I (plants)

Organism: Oryza meridionalis
Source: OmeridionalisCyc enzyme list, placed on PMN pathways by enzyme name (computationally predicted pathway/genome database)

Identifier: PWY-5044
Synonyms: purine nucleotide catabolism (aerobic)
Pathway class: Purine Nucleotide Degradation
Sub-pathways: superpathway of guanosine nucleotides degradation (plants); adenosine nucleotides degradation I
Linked pathways: urate -> urate conversion to allantoin I
Evidence in the reference record: curator inference

Summary (from the reference record of this pathway):
In most plants, purine nucleotides are completely degraded to CO2 and ammonia via the ureides (S)-(+)-allantoin and allantoate. This degradation proceeds via the intermediates xanthine and urate. The initial step of AMP degradation is the conversion of AMP to IMP, which is converted to xanthine in two alternative routes, via xanthosine or hypoxanthine. The initial step of GMP degradation is the conversion of GMP to guanosine, which is also degraded to xanthine in two ways, via guanine or xanthosine. Studies in tea leaves and cultured Catharanthus roseus cells showed that guanosine deaminase activity was much higher than that of guanine deaminase. It indicates the degradation pathway of GMP via xanthosine is likely to be the major route. Xanthine is then converted to urate by xanthine dehydrogenase [PMID 14726515]. The product of this pathway, urate, is converted to to (S)-(+)-allantoin as described in urate degradation to allantoin I. The plant pathway is very similar to that found in mammals. However, mammals do not have the enzyme guanosine deaminase (EC 3.5.4.15) [PMID 14725335] (see purine nucleotides degradation II (aerobic)).

Reactions in order:
[guanosine nucleotides degradation II]
1. GMP + H2O => guanosine + phosphate (EC 3.1.3.5; RXN-7609)
   no enzyme is linked to this step in the database
2. guanosine + H2O => D-ribofuranose + guanine (EC 3.2.2.1; RXN0-366)
   no enzyme is linked to this step in the database
3. H+ + H2O + guanine => xanthine + ammonium (EC 3.5.4.3; GUANINE-DEAMINASE-RXN)
   enzyme: guanine deaminase, encoded by OMERI07G07130, OMERI03G36820
4. xanthine + NAD+ + H2O <=> urate + NADH + H+ (EC 1.17.1.4; RXN0-901)
   enzyme: xanthine:NAD+ oxidoreductase, encoded by OMERI02G27720
[guanosine nucleotides degradation I]
5. H+ + H2O + guanosine => ammonium + xanthosine (EC 3.5.4.15; GUANOSINE-DEAMINASE-RXN)
   no enzyme is linked to this step in the database
   follows step 1
6. xanthosine + H2O => D-ribofuranose + xanthine (EC 3.2.2.1; RXN0-363)
   no enzyme is linked to this step in the database
[adenosine nucleotides degradation I]
7. H+ + AMP + H2O => IMP + ammonium (EC 3.5.4.17, 3.5.4.6; AMP-DEAMINASE-RXN)
   enzyme: AMP deaminase, encoded by OMERI05G11410
8. IMP + H2O + NAD+ <=> XMP + NADH + H+ (EC 1.1.1.205; IMP-DEHYDROG-RXN)
   enzyme: inosine 5'-monophosphate dehydrogenase, encoded by OMERI03G33460, OMERI01G33360, OMERI02G35160
9. XMP + H2O => xanthosine + phosphate (EC 3.1.3.5; XMPXAN-RXN)
   no enzyme is linked to this step in the database
10. IMP + H2O => inosine + phosphate (EC 3.1.3.99, 3.1.3.5; RXN-7607)
   no enzyme is linked to this step in the database
   follows step 7
11. inosine + H2O => D-ribofuranose + hypoxanthine (EC 3.2.2.2; INOSINE-NUCLEOSIDASE-RXN)
   enzyme: inosine nucleosidase, encoded by OMERI03G19820, OMERI03G19830, OMERI05G14020
12. hypoxanthine + NAD+ + H2O => xanthine + NADH + H+ (EC 1.17.1.4; RXN-7682)
   no enzyme is linked to this step in the database

Genes (10): OMERI07G07130, OMERI03G36820, OMERI02G27720, OMERI05G11410, OMERI03G33460, OMERI01G33360, OMERI02G35160, OMERI03G19820, OMERI03G19830, OMERI05G14020
